A KEGG organism pathway
Organism: Tepidanaerobacter acetatoxydans Re1 (Prokaryotes > Bacteria > Clostridia > Tepidanaerobacter)
Derived from the reference map by orthology, which does not show that the pathway is active here.

Interactions and regulation (reference wiring, genes placed by orthology):
- Key: -> activation, -| inhibition, => induced expression, =| repressed expression, --- binding, -+- dissociation, ..> indirect effect, -/- lost interaction, ... state change.
- Orthophosphate is linked to the complex of pstBB + TepiRe1_1079 [pstA] + TepiRe1_1078 [pstC] + TepiRe1_1077 [pstS] (relation type not given)
- Bacitracin is linked to the complex of bcrA + TepiRe1_1060 [bcrB] (relation type not given)
- Maltose/Maltodextrin is linked to msmX (relation type not given)
- Betaine/Choline/L-Proline is linked to the complex of opuAA + TepiRe1_2539 [proW] + TepiRe1_2538 [proX] (relation type not given)
- Galactose oligosaccharide/Cyclomaltodextrin/Maltodextrin is linked to msmX (relation type not given)
- L-Lysine is linked to the complex of hisP + TepiRe1_2117 [lysX2] + TepiRe1_2119 [lysX1] (relation type not given)
- L-Valine/L-Leucine/L-Isoleucine is linked to the complex of livF + livG + livM/TepiRe1_0430 [livM]/TepiRe1_1952 [livM] + livH/TepiRe1_1886 [livH]/TepiRe1_1953 [livH] + TepiRe1_0432 [livK] group (TepiRe1_0432 [livK], TepiRe1_1743 [livK], TepiRe1_1887 [livK], TepiRe1_1954 [livK]) (relation type not given)
- Melibiose/Raffinose/Isomaltotriose is linked to msmX (relation type not given)
- Mannitol/D-Sorbitol is linked to msmX (relation type not given)
- Sucrose/Maltose/alpha,alpha-Trehalose is linked to msmX (relation type not given)
- Oligopeptide is linked to the complex of ykfD/oppF + oppD + dppC/TepiRe1_0847 [oppC] + oppB/TepiRe1_0846 [oppB] + TepiRe1_0041 [oppA]/TepiRe1_0845 [oppA] (relation type not given)
- Cellobiose is linked to msmX (relation type not given)
- alpha-1,5-L-Arabinobiose/alpha-1,5-L-Arabinotriose/alpha-1,5-L-Arabinotetraose is linked to msmX (relation type not given)
- Chitobiose is linked to msmX (relation type not given)
- D-Glucose/D-Mannose is linked to msmX (relation type not given)
- Adenosine/Inosine/Uridine is linked to the complex of TepiRe1_2154 [bmpA] + yufQ + yufO + TepiRe1_2152 [nupB] (relation type not given)
- Zinc cation is linked to the complex of TepiRe1_0106 [znuC] + TepiRe1_0107 [znuB] + TepiRe1_0105 [znuA] (relation type not given)
- Methyl beta-D-galactoside is linked to the complex of mglA + mglC + mglB (relation type not given)
- D-Xylose is linked to xylF (relation type not given)
- AI-2/D-Ribose/D-Xylose is linked to the complex of rbsA/TepiRe1_0522 [rbsA]/TepiRe1_0523 [rbsA] + rbsC group (rbsC, TepiRe1_0524 [rbsC], TepiRe1_0783 [rbsC], TepiRe1_2211 [rbsC]) + TepiRe1_0525 [rbsB] group (TepiRe1_0525 [rbsB], TepiRe1_0705 [rbsB], TepiRe1_0781 [rbsB], TepiRe1_2213 [rbsB]) (relation type not given)
- Cobalt ion is linked to the complex of TepiRe1_0494 [cbiM] + TepiRe1_0495 [cbiO] (relation type not given)
- Nickel is linked to the complex of TepiRe1_0494 [cbiM] + TepiRe1_0495 [cbiO] (relation type not given)
- Biotin is linked to bioY (relation type not given)
- Biotin is linked to the complex of ecfT + ecfA + bioY + TepiRe1_0234 [ecfA2] (relation type not given)

Genes:
- TepiRe1_0023: conserved membrane protein of unknown function [K18887]
- TepiRe1_0024: conserved membrane protein of unknown function [K18888]
- TepiRe1_0041: ABC-type transporter, periplasmic subunit [K15580]
- oppB (TepiRe1_0042): oligopeptide transporter subunit; membrane component of ABC superfamily [K15581]
- dppC (TepiRe1_0043): Dipeptide transport system permease protein DppC [K15582]
- oppD (TepiRe1_0044): oligopeptide ABC transporter (ATP-binding protein) [K15583]
- ykfD (TepiRe1_0045): putative cell wall oligopeptide ABC transporter (ATP binding protein) [K10823]
- TepiRe1_0105: ABC-type metal ion transporter, periplasmic subunit [K09815]
- TepiRe1_0106: Sulfate-transporting ATPase [K09817; EC 7.2.2.20]
- TepiRe1_0107: ABC-type transporter, integral membrane subunit [K09816]
- ecfA (TepiRe1_0232): Energy-coupling factor transporter ATP-binding protein EcfA 2 [K16786; EC 7.-.-.-]
- TepiRe1_0234: energizing coupling factor of ABC influx transporter (ATP-binding protein) (fragment) [K16787; EC 7.-.-.-]
- ecfT (TepiRe1_0235): component of the influx ECF transporters [K16785]
- livF (TepiRe1_0428): leucine/isoleucine/valine transporter subunit; ATP-binding component of ABC superfamily [K01996]
- livG (TepiRe1_0429): leucine/isoleucine/valine transporter subunit; ATP-binding component of ABC superfamily [K01995]
- TepiRe1_0430: ABC-type transporter, integral membrane subunit [K01998]
- livH (TepiRe1_0431): leucine/isoleucine/valine transporter subunit; membrane component of ABC superfamily [K01997]
- TepiRe1_0432: Extracellular ligand-binding receptor [K01999]
- TepiRe1_0494: Cobalamin (Vitamin B12) biosynthesis CbiM protein [K02007]
- TepiRe1_0495: conserved exported protein of unknown function [K02006]
- TepiRe1_0522: Monosaccharide-transporting ATPase [K10441; EC 7.5.2.7]
- TepiRe1_0523: putative ribose/galactose/methyl galactoside import ATP-binding protein [K10441; EC 7.5.2.7]
- TepiRe1_0524: ABC-type transporter, integral membrane subunit [K10440]
- TepiRe1_0525: Periplasmic binding protein/LacI transcriptional regulator [K10439]
- msmX (TepiRe1_0643): multiple sugar-binding transporter ATP-binding protein [K10112; EC 7.5.2.-]
- TepiRe1_0705: Periplasmic binding protein/LacI transcriptional regulator [K10439]
- rbsA (TepiRe1_0706): fused D-ribose transporter subunits of ABC superfamily: ATP-binding components [K10441; EC 7.5.2.7]
- rbsC (TepiRe1_0707): D-ribose transporter subunit; membrane component of ABC superfamily [K10440]
- TepiRe1_0781: Periplasmic binding protein/LacI transcriptional regulator [K10439]
- rbsA (TepiRe1_0782): Ribose import ATP-binding protein RbsA [K10441; EC 7.5.2.7]
- TepiRe1_0783: ABC-type transporter, integral membrane subunit [K10440]
- mglB (TepiRe1_0808): methyl-galactoside transporter subunit; periplasmic-binding component of ABC superfamily [K10540]
- mglA (TepiRe1_0809): fused methyl-galactoside transporter subunits of ABC superfamily: ATP-binding components [K10542; EC 7.5.2.11]
- mglC (TepiRe1_0810): methyl-galactoside transporter subunit; membrane component of ABC superfamily [K10541]
- TepiRe1_0845: ABC-type transporter, periplasmic subunit [K15580]
- TepiRe1_0846: ABC-type transporter, integral membrane subunit [K15581]
- TepiRe1_0847: ABC-type transporter, integral membrane subunit [K15582]
- oppD (TepiRe1_0848): oligopeptide ABC transporter (ATP-binding protein) [K15583]
- oppF (TepiRe1_0849): oligopeptide ABC transporter (ATP-binding protein) [K10823]
- TepiRe1_0983: ABC transporter related protein [K19350]
- bcrA (TepiRe1_1057): Bacitracin transport ATP-binding protein BcrA [K19309]
- TepiRe1_1060: putative ABC transporter, permease protein [K19310]
- TepiRe1_1077: Phosphate binding protein [K02040]
- TepiRe1_1078: Phosphate ABC transporter, inner membrane subunit PstC [K02037]
- TepiRe1_1079: Phosphate ABC transporter, inner membrane subunit PstA [K02038]
- pstBB (TepiRe1_1082): phosphate ABC transporter (ATP-binding protein) [K02036; EC 7.3.2.1]
- livF (TepiRe1_1739): leucine/isoleucine/valine transporter subunit; ATP-binding component of ABC superfamily [K01996]
- livG (TepiRe1_1740): leucine/isoleucine/valine transporter subunit; ATP-binding component of ABC superfamily [K01995]
- livM (TepiRe1_1741): High-affinity branched-chain amino acid transport system permease protein LivM [K01998]
- livH (TepiRe1_1742): leucine/isoleucine/valine transporter subunit; membrane component of ABC superfamily [K01997]
- TepiRe1_1743: Extracellular ligand-binding receptor [K01999]
- ftsX (TepiRe1_1784): Cell division protein FtsX [K09811]
- ftsE (TepiRe1_1785): cell-division ABC transporter (ATP-binding protein) [K09812]
- TepiRe1_1860: conserved membrane protein of unknown function [K16919]
- TepiRe1_1861: ABC transporter related protein [K16921]
- livF (TepiRe1_1883): leucine/isoleucine/valine transporter subunit; ATP-binding component of ABC superfamily [K01996]
- livG (TepiRe1_1884): leucine/isoleucine/valine transporter subunit; ATP-binding component of ABC superfamily [K01995]
- TepiRe1_1886: ABC-type transporter, integral membrane subunit [K01997]
- TepiRe1_1887: Extracellular ligand-binding receptor [K01999]
- livF (TepiRe1_1950): leucine/isoleucine/valine transporter subunit; ATP-binding component of ABC superfamily [K01996]
- livG (TepiRe1_1951): leucine/isoleucine/valine transporter subunit; ATP-binding component of ABC superfamily [K01995]
- TepiRe1_1952: ABC-type transporter, integral membrane subunit [K01998]
- TepiRe1_1953: ABC-type transporter, integral membrane subunit [K01997]
- TepiRe1_1954: Extracellular ligand-binding receptor [K01999]
- mglC (TepiRe1_1979): methyl-galactoside transporter subunit; membrane component of ABC superfamily [K10541]
- mglA (TepiRe1_1980): fused methyl-galactoside transporter subunits of ABC superfamily: ATP-binding components [K10542; EC 7.5.2.11]
- mglB (TepiRe1_1981): methyl-galactoside transporter subunit; periplasmic-binding component of ABC superfamily [K10540]
- xylF (TepiRe1_1982): D-xylose transporter subunit; periplasmic-binding component of ABC superfamily [K10543]
- hisP (TepiRe1_2116): histidine/lysine/arginine/ornithine transporter subunit; ATP-binding component of ABC superfamily [K17076]
- TepiRe1_2117: Polar amino acid ABC transporter, inner membrane subunit [K17074]
- TepiRe1_2119: ABC-type transporter, periplasmic subunit family 3 [K17073]
- yufQ (TepiRe1_2151): Uncharacterized ABC transporter permease protein YufQ [K23536]
- TepiRe1_2152: ABC-type transporter, integral membrane subunit [K23535]
- yufO (TepiRe1_2153): Uncharacterized ABC transporter ATP-binding protein YufO [K23537]
- TepiRe1_2154: Basic membrane lipoprotein [K07335]
- TepiRe1_2211: ABC-type transporter, integral membrane subunit [K10440]
- rbsA (TepiRe1_2212): fused D-ribose transporter subunits of ABC superfamily: ATP-binding components [K10441; EC 7.5.2.7]
- TepiRe1_2213: Periplasmic binding protein/LacI transcriptional regulator [K10439]
- TepiRe1_2538: ABC-type glycine betaine transport, periplasmic subunit [K02002]
- TepiRe1_2539: ABC-type transporter, integral membrane subunit [K02001]
- opuAA (TepiRe1_2540): glycine betaine ABC transporter (ATP-binding protein) [K02000; EC 7.6.2.9]
- bioY (TepiRe1_2758): putative biotin transporter BioY [K03523]

Compounds on the reference map, across all species:
Orthophosphate; L-Glutamate; D-Glucose; Heme; Manganese; Glycine; Zinc cation; L-Alanine; L-Lysine; L-Aspartate; Glutathione; Sulfate; L-Arginine; L-Glutamine; L-Serine; Copper; L-Ornithine; L-Phenylalanine; Urea; Nitrite; Sucrose; sn-Glycerol 3-phosphate; D-Fructose; Oligopeptide; Dipeptide; Choline; Glycerol; Biotin; D-Ribose; L-Leucine; Putrescine; L-Histidine; myo-Inositol; N-Acetyl-D-glucosamine; L-Proline; L-Amino acid; D-Mannose; Cobalt ion; D-Xylose; L-Valine; Cellobiose; L-Threonine; Maltose; Adenosine; Lactose; Nitrate; Taurine; Riboflavin; L-Arabinose; HCO3-; Nickel; Inosine; Uridine; Spermidine; Thiosulfate; Deoxyguanosine; D-Galacturonate; Lipopolysaccharide; Thiamine; Xylitol; Guanosine; Mannitol; L-Isoleucine; 5-Aminolevulinate; Pectate; Cytidine; Carnitine; L-Cystine; Raffinose; Erythritol; Deoxyuridine; Deoxyadenosine; Betaine; D-Sorbitol; D-Methionine; Phospholipid; Deoxycytidine; Choline sulfate; Cyclomaltodextrin; alpha,alpha-Trehalose; Orthophosphoric monoester; Hydroxyproline; Inositol 1-phosphate; 4-Trimethylammoniobutanoate; 4-Amino-5-hydroxymethyl-2-methylpyrimidine; Sodium cation; Cyanate; D-Allose; Phthalate; Xylobiose; Bacitracin; Chitobiose; Nopaline; D-Rhamnose; Xanthosine; Lipoprotein; Maltotriose; Maltodextrin; Oleandomycin; Isomaltotriose; Digalacturonate; 2-Aminoethylphosphonate; Galactose oligosaccharide; Methyl beta-D-galactoside; (E)-4-(Trimethylammonio)but-2-enoate; Octopine; Ciprofloxacin; Melibiose; Deoxyinosine; Vitamin B12; Fe(III)hydroxamate; Fe(III)dicitrate; Fe-enterobactin; Molybdate; Norfloxacin; Capsular polysaccharide; Lipo-oligosaccharide; Teichoic acid; Hemine; Sparfloxacin; Moxifloxacin; Polymyxin B; Colistin sulfate; Fe2+; Fe3+; Alkanesulfonate; Coelichelin; AI-2; Mannopine; Nickel(2+); N-Formyl-4-amino-5-aminomethyl-2-methylpyrimidine; alpha-1,5-L-Arabinobiose; alpha-1,5-L-Arabinotriose; alpha-1,5-L-Arabinotetraose; Aldotetraouronic acid; Tungstate; D-Galactofuranose; S-Methyl-L-cysteine; Maltotetraose

Name of this pathway: ABC transporters - Tepidanaerobacter acetatoxydans Re1
KEGG pathway tae02010
Class: Environmental Information Processing > Membrane transport

The ATP-binding cassette (ABC) transporters form one of the largest known protein families, and are widespread in bacteria, archaea, and eukaryotes. They couple ATP hydrolysis to active transport of a wide variety of substrates such as ions, sugars, lipids, sterols, peptides, proteins, and drugs. The structure of a prokaryotic ABC transporter usually consists of three components; typically two integral membrane proteins each having six transmembrane segments, two peripheral proteins that bind and hydrolyze ATP, and a periplasmic (or lipoprotein) substrate-binding protein. Many of the genes for the three components form operons as in fact observed in many bacterial and archaeal genomes. On the other hand, in a typical eukaryotic ABC transporter, the membrane spanning protein and the ATP-binding protein are fused, forming a multi-domain protein with the membrane-spanning domain (MSD) and the nucleotide-binding domain (NBD).
